A KEGG organism pathway
Organism: Fusobacterium hwasookii (Prokaryotes > Bacteria > Fusobacteriota > Fusobacterium)
Genes are placed on KEGG's reference pathway by orthology. The organism may not use every step.

## Interactions and regulation (reference wiring, genes placed by orthology)
- Key: -> activation, -| inhibition, => induced expression, =| repressed expression, --- binding, -+- dissociation, ..> indirect effect, -/- lost interaction, ... state change.
- RN87_07645 [luxS] is linked to R-THMF (relation type not given)

## Genes
- RN87_07645: S-ribosylhomocysteinase [K07173; EC 4.4.1.21]
- RN87_11580: secretion system protein E [K20527; EC 7.4.2.8]
- RN87_11590: conjugal transfer protein TrbE [K20530; EC 7.4.2.8]
- RN87_11565: hypothetical protein [K07344]
- RN87_11540: hypothetical protein [K20531]
- RN87_11550: conjugal transfer protein TrbG [K20532]
- RN87_11555: conjugal transfer protein TrbI [K20533]
- RN87_04625: amino acid-binding protein [K01999]
- RN87_04630: ABC transporter permease [K01997]
- RN87_04635: ABC transporter [K01998]
- RN87_04640: ABC transporter ATP-binding protein [K01995]
- RN87_04645: ABC transporter ATP-binding protein [K01996]
- RN87_08910: long-chain fatty acid--CoA ligase [K01897; EC 6.2.1.3]
- RN87_07570: long-chain fatty acid--CoA ligase [K01897; EC 6.2.1.3]
- RN87_06710: Crp/Fnr family transcriptional regulator [K10914]
- RN87_04220: bifunctional diaminohydroxyphosphoribosylaminopyrimidine deaminase/5-amino-6-(5-phosphoribosylamino)uracil reductase [K11752; EC 3.5.4.26, 1.1.1.193]
- RN87_08550: diguanylate phosphodiesterase [K02035]
- RN87_04120: diguanylate phosphodiesterase [K02035]
- RN87_08770: peptide ABC transporter substrate-binding protein [K02035]
- RN87_04960: diguanylate phosphodiesterase [K02035]
- RN87_10015: diguanylate phosphodiesterase [K02035]
- RN87_07875: diguanylate phosphodiesterase [K02035]
- RN87_10620: peptide-binding protein [K02035]
- RN87_08560: nickel transporter permease NikB [K02033]
- RN87_04130: nickel transporter permease NikB [K02033]
- RN87_08780: peptide ABC transporter permease [K02033]
- RN87_04955: peptide ABC transporter permease [K02033]
- RN87_10020: peptide ABC transporter [K02033]
- RN87_08555: nickel ABC transporter permease [K02034]
- nikC (RN87_04125): nickel transporter permease NikC [K02034]
- RN87_08775: peptide ABC transporter permease [K02034]
- RN87_04950: peptide ABC transporter permease [K02034]
- RN87_10025: peptide ABC transporter permease [K02034]
- RN87_08790: dipeptide/oligopeptide/nickel ABC transporter ATP-binding protein [K02031]
- RN87_10030: dipeptide/oligopeptide/nickel ABC transporter ATP-binding protein [K02031]
- RN87_08545: peptide ABC transporter ATP-binding protein [K02031]
- RN87_04115: peptide ABC transporter ATP-binding protein [K02031]
- RN87_04945: peptide ABC transporter ATP-binding protein [K02031]
- RN87_10035: peptide ABC transporter ATP-binding protein [K02032]
- RN87_08540: hypothetical protein [K02032]
- RN87_04110: peptide ABC transporter ATP-binding protein [K02032]
- RN87_02225: hypothetical protein [K03217]
- RN87_02585: preprotein translocase subunit SecE [K03073]
- RN87_05670: preprotein translocase subunit SecG [K03075]
- RN87_00675: preprotein translocase subunit SecY [K03076]
- RN87_10735: preprotein translocase subunit YajC [K03210]
- secA (RN87_01150): preprotein translocase subunit SecA [K03070; EC 7.4.2.8]
- RN87_08375: cell division protein FtsY [K03110]
- RN87_04725: signal recognition particle [K03106; EC 3.6.5.4]

The pathway described above: Quorum sensing - Fusobacterium hwasookii
KEGG pathway fhw02024
Class: Cellular Processes > Cellular community - prokaryotes

Quorum sensing (QS) is a regulatory system that allows bacteria to share information about cell density and adjust gene expression accordingly. All QS bacteria produce and release chemical signal molecules called autoinducers (AIs) that increase in concentration as a function of cell density. The most commonly studied AIs belong to one of the following three categories: acylated homoserine lactones, also referred to as AI-1, used by Gram-negative bacteria; peptide signals, used by Gram-positive bacteria; and AI-2, used by both Gram-negative and Gram-positive bacteria. QS can be divided into at least 4 steps: production of AIs by the bacterial cell; release of AIs, either actively or passively, into the surrounding environment; recognition of AIs by specific receptors; and leading to changes in gene regulation once they exceed a threshold concentration. The processes controlled by QS include virulence, competence, conjugation, antibiotic production, motility, sporulation, and biofilm formation.
